EMBL GEMs Pseudoxanthomonas indica P15: NAD Metabolism
Organism: Pseudoxanthomonas indica P15
5 reactions and 5 genes.
The model file names no subsystems; reactions are grouped by the subsystem or pathway that their identifiers have in BiGG, VMH, KEGG or MetaCyc, so a group may be only a fragment of its pathway.

- ATP + Deamino-NAD+ + L-Glutamine + H2O → AMP + L-Glutamate + H+ + NAD+ + Diphosphate in the cytosol. Nicotinate-mononucleotide adenylyltransferase (EC 6.3.5.1), encoded by WP_079722870.1 or WP_079724843.1.
- H+ + Nicotinamide + 5-Phospho-alpha-D-ribose 1-diphosphate → NMN + Diphosphate in the cytosol. NMN synthetase (EC 2.4.2.12), encoded by WP_079723755.1.
- H2O + NMN → Phosphate + N Ribosylnicotinamide C11H15N2O5 in the cytosol. Nicotinamide ribonucleotide phosphohydrolase (EC 3.1.3.5), encoded by WP_079724841.1 or WP_079726260.1.
- ATP + Nicotinate D-ribonucleoside → ADP + H+ + Nicotinate D-ribonucleotide in the cytosol. Nicotinate D-ribonucleotide synthase (ATP) (EC 2.7.1.173), encoded by WP_079724841.1 or WP_079726260.1.
- H2O + Nicotinate D-ribonucleotide → Phosphate + Nicotinate D-ribonucleoside in the cytosol. 5'-nucleotidase (EC 3.1.3.5), no gene assigned.

Genes: WP_079722870.1, WP_079724843.1, WP_079724841.1, WP_079726260.1, WP_079723755.1